CTP biosynthesis via de novo pathway in Streptomyces echinatus

Class: Pyrimidine metabolism. Proteins placed by automatic annotation (unreviewed entries).

Sub-pathway: UDP from UMP (UMPK route)
Step 1 of 1: UMP kinase (EC 2.7.4.22). Genes: pyrH (FHS34_005649, A0A7W9PYJ1)
  UMP + ATP = UDP + ADP [RHEA:24400]

Sub-pathway: CTP from UDP
Step 2 of 2: CTP synthase (glutamine hydrolyzing) (EC 6.3.4.2). Genes: pyrG (FHS34_005866, A0A7W9PYK7)
  UTP + L-glutamine + ATP + H2O = CTP + L-glutamate + ADP + phosphate + 2 H(+) [RHEA:26426]
  L-glutamine + H2O = L-glutamate + NH4(+) [RHEA:15889]
  UTP + NH4(+) + ATP = CTP + ADP + phosphate + 2 H(+) [RHEA:16597]
